L-histidine biosynthesis in Pseudofrankia inefficax

Class: Amino-acid biosynthesis. Proteins placed by automatic annotation (unreviewed entries).

Sub-pathway: L-histidine from 5-phospho-alpha-D-ribose 1-diphosphate
Step 1 of 9: ATP phosphoribosyltransferase (EC 2.4.2.17). Genes: hisG (FraEuI1c_0304, E3J7B7)
  1-(5-phospho-beta-D-ribosyl)-ATP + diphosphate = 5-phospho-alpha-D-ribose 1-diphosphate + ATP [RHEA:18473]
Step 2 of 9: phosphoribosyl-ATP diphosphatase (EC 3.6.1.31). Genes: FraEuI1c_0303 (E3J7B6)
  1-(5-phospho-beta-D-ribosyl)-ATP + H2O = 1-(5-phospho-beta-D-ribosyl)-5'-AMP + diphosphate + H(+) [RHEA:22828]
Step 3 of 9: phosphoribosyl-AMP cyclohydrolase (EC 3.5.4.19); phosphoribosyl-ATP diphosphatase (EC 3.6.1.31). Genes: hisI (FraEuI1c_4975, E3J314)
  1-(5-phospho-beta-D-ribosyl)-5'-AMP + H2O = 1-(5-phospho-beta-D-ribosyl)-5-[(5-phospho-beta-D-ribosylamino)methylideneamino]imidazole-4-carboxamide [RHEA:20049]
  1-(5-phospho-beta-D-ribosyl)-ATP + H2O = 1-(5-phospho-beta-D-ribosyl)-5'-AMP + diphosphate + H(+) [RHEA:22828]
Step 4 of 9: 1-(5-phosphoribosyl)-5-[(5-phosphoribosylamino)methylideneamino]imidazole-4-carboxamide isomerase (EC 5.3.1.16). Genes: hisA (FraEuI1c_4984, E3J323)
  1-(5-phospho-beta-D-ribosyl)-5-[(5-phospho-beta-D-ribosylamino)methylideneamino]imidazole-4-carboxamide = 5-[(5-phospho-1-deoxy-D-ribulos-1-ylimino)methylamino]-1-(5-phospho-beta-D-ribosyl)imidazole-4-carboxamide [RHEA:15469]
Step 5 of 9: imidazole glycerol-phosphate synthase (EC 4.3.2.10). Genes: hisF (FraEuI1c_4983, E3J322)
  5-[(5-phospho-1-deoxy-D-ribulos-1-ylimino)methylamino]-1-(5-phospho-beta-D-ribosyl)imidazole-4-carboxamide + L-glutamine = D-erythro-1-(imidazol-4-yl)glycerol 3-phosphate + 5-amino-1-(5-phospho-beta-D-ribosyl)imidazole-4-carboxamide + L-glutamate + H(+) [RHEA:24793]
Step 5 of 9: imidazole glycerol-phosphate synthase (EC 4.3.2.10); glutaminase (EC 3.5.1.2). Genes: hisH (FraEuI1c_4990, E3J329)
  5-[(5-phospho-1-deoxy-D-ribulos-1-ylimino)methylamino]-1-(5-phospho-beta-D-ribosyl)imidazole-4-carboxamide + L-glutamine = D-erythro-1-(imidazol-4-yl)glycerol 3-phosphate + 5-amino-1-(5-phospho-beta-D-ribosyl)imidazole-4-carboxamide + L-glutamate + H(+) [RHEA:24793]
  L-glutamine + H2O = L-glutamate + NH4(+) [RHEA:15889]
Step 6 of 9: imidazoleglycerol-phosphate dehydratase (EC 4.2.1.19). Genes: hisB (FraEuI1c_4991, E3J330)
  D-erythro-1-(imidazol-4-yl)glycerol 3-phosphate = 3-(imidazol-4-yl)-2-oxopropyl phosphate + H2O [RHEA:11040]
Step 7 of 9: histidinol-phosphate transaminase (EC 2.6.1.9). Genes: hisC (FraEuI1c_4992, E3J331)
  L-histidinol phosphate + 2-oxoglutarate = 3-(imidazol-4-yl)-2-oxopropyl phosphate + L-glutamate [RHEA:23744]
Step 8 of 9: histidinol-phosphatase (EC 3.1.3.15). Genes: FraEuI1c_0789 (E3IUY7)
  L-histidinol phosphate + H2O = L-histidinol + phosphate [RHEA:14465]
Step 9 of 9: histidinol dehydrogenase (EC 1.1.1.23). Genes: hisD (FraEuI1c_4994, E3J333)
  L-histidinol + 2 NAD(+) + H2O = L-histidine + 2 NADH + 3 H(+) [RHEA:20641]
